Fatty acid degradation - Thermococcus paralvinellae
KEGG pathway ths00071
Organism: Thermococcus paralvinellae (Prokaryotes > Archaea > Methanobacteriota > Thermococcus)
Projected from a reference pathway through KEGG orthologs, so not all of it need apply to this organism.
Class: Metabolism > Lipid metabolism

## Reactions
  3-Oxohexanoyl-CoA <=> Butanoyl-CoA + Acetyl-CoA. Acetyl-CoA + Butanoyl-CoA <=> CoA + 3-Oxohexanoyl-CoA (R01177, EC 2.3.1.9). Catalysed by acetyl-CoA C-acetyltransferase: TES1_1334.
  Acetoacetyl-CoA <=> Acetyl-CoA. 2 Acetyl-CoA <=> CoA + Acetoacetyl-CoA (R00238, EC 2.3.1.9). Catalysed by acetyl-CoA C-acetyltransferase: TES1_1334.
  Oxidized rubredoxin => Reduced rubredoxin. 2 Reduced rubredoxin + NAD+ + H+ <=> 2 Oxidized rubredoxin + NADH (R02000, EC 1.18.1.4). Catalysed by rubredoxin---NAD(P)+ reductase: TES1_0424.
  Reduced rubredoxin <=> Oxidized rubredoxin. 2 Reduced rubredoxin + NADP+ + H+ <=> 2 Oxidized rubredoxin + NADPH (R02002, EC 1.18.1.4). Catalysed by rubredoxin---NAD(P)+ reductase: TES1_0424.
